Organism: Selaginella moellendorffii
Source: MapMan bin assignment (PLAZA 5.0)

Genes assigned to this bin (3):
- SMO001G0016
- SMO239G0117
- SMO306G0014

MapMan bin: Protein biosynthesis > organelle machinery > mitochondrial ribosome > large ribosomal subunit proteome > component mtRPL10 or psRPL10
Identifier: 17.7.1.1.10
Parent bin: Protein biosynthesis > organelle machinery > mitochondrial ribosome > large ribosomal subunit proteome
